Acinetobacter baumannii SAA14

Carbohydrate-active enzymes of this genome, by CAZy family (locus or protein name [GenBank protein]).
Taxonomy ID: 470
Lineage: cellular organisms; Bacteria; Pseudomonadati; Pseudomonadota; Gammaproteobacteria; Moraxellales; Moraxellaceae; Acinetobacter; Acinetobacter calcoaceticus/baumannii complex
Glycoside Hydrolases (GH) in 17 proteins; GlycosylTransferases (GT) in 22 proteins; Carbohydrate Esterases (CE) in 4 proteins; Carbohydrate-Binding Modules (CBM) in 5 proteins

GH3
  B7L45_16960 [ARG03371.1]
GH23
  B7L45_02730 [ARG00713.1]
  B7L45_18505 [ARG03859.1]
  B7L45_04400 [ARG01011.1]
  B7L45_04420 [ARG01014.1]
GH23+CBM50+CBM50+CBM50+CBM50+CBM50+CBM50+CBM50+CBM50
  B7L45_13310 [ARG02686.1]
GH25
  B7L45_18460 [ARG03651.1]
GH103
  B7L45_00300 [ARG00261.1]
  B7L45_06865 [ARG01473.1]
GH108
  B7L45_04550 [ARG01037.1]
  B7L45_06665 [ARG01436.1]
  B7L45_13435 [ARG03839.1]
  B7L45_12825 [ARG02597.1]
  B7L45_06345 [ARG01373.1]
GHnc
  B7L45_05125 [ARG01145.1]
  B7L45_06860 [ARG01472.1]
GT2
  B7L45_04820 [ARG01088.1]
  B7L45_05330 [ARG01184.1]
  B7L45_03120 [ARG00780.1]
  B7L45_14265 [ARG02869.1]
  B7L45_16860 [ARG03352.1]
  B7L45_07315 [ARG01556.1]
  B7L45_07765 [ARG01637.1]
GT4
  B7L45_00010 [ARG00211.1]
  B7L45_16950 [ARG03369.1]
  B7L45_03125 [ARG00781.1]
  B7L45_17270 [ARG03431.1]
  B7L45_19105 [ARG03769.1]
GT19
  B7L45_10560 [ARG02162.1]
GT20
  B7L45_15475 [ARG03095.1]
GT25
  B7L45_03135 [ARG00783.1]
GT28
  B7L45_01140 [ARG00414.1]
GT30
  B7L45_01260 [ARG00438.1]
GT51
  B7L45_14020 [ARG02821.1]
  B7L45_07040 [ARG01506.1]
  B7L45_01870 [ARG00548.1]
GT119
  B7L45_06870 [ARG01474.1]
  B7L45_18190 [ARG03597.1]
CE4
  B7L45_07760 [ARG01636.1]
  B7L45_01070 [ARG00400.1]
CE4+GH153
  B7L45_14270 [ARG02870.1]
CE11
  B7L45_01170 [ARG00420.1]
CBM50
  B7L45_05610 [ARG01238.1]
  B7L45_01005 [ARG00388.1]
  B7L45_15390 [ARG03078.1]
  B7L45_18575 [ARG03668.1]